Organism: Oryza glaberrima
Source: OglaberrimaCyc enzyme list, placed on PMN pathways by enzyme name (computationally predicted pathway/genome database)

Steps:
1. 2 H2O + UTP => 2 H+ + 2 phosphate + UMP (EC 3.6.1.5)
   no enzyme is linked to this step in the database
2. UMP + H2O => uridine + phosphate (EC 3.1.3.5)
   no enzyme is linked to this step in the database
3. 2 H2O + CTP => 2 H+ + 2 phosphate + CMP (EC 3.6.1.5)
   no enzyme is linked to this step in the database
4. CMP + H2O => cytidine + phosphate (EC 3.1.3.91, 3.1.3.5)
   enzyme: CMP phosphatase, encoded by ORGLA03G0401900
5. ATP + UTP + L-glutamine + H2O => 2 H+ + ADP + phosphate + CTP + L-glutamate (EC 6.3.4.2)
   enzyme: CTP synthetase, encoded by ORGLA03G0414200, ORGLA12G0135700, ORGLA05G0228600, ORGLA05G0230200, ORGLA01G0203300, ORGLA01G0183200

Genes (7): ORGLA03G0401900, ORGLA03G0414200, ORGLA12G0135700, ORGLA05G0228600, ORGLA05G0230200, ORGLA01G0203300, ORGLA01G0183200

Pathway name: UTP and CTP dephosphorylation I

Identifier: PWY-7185
Synonyms: pyrimidine nucleotides dephosphorylation
Pathway class: UTP and CTP Dephosphorylation
Linked pathways: UTP -> superpathway of pyrimidine ribonucleotides de novo biosynthesis
Evidence in the reference record: computational

Summary (from the reference record of this pathway):
General Background The de novo pathway of pyrimidine nucleotide synthesis produces only the uridine ribonucleotide UMP. All other ribo- and deoxyribonucleotides have to be derived from that nucleotide. Neither UMP nor UDP can be directly converted to CMP or CDP, respectively. The only uridine-based nucleotide that can be converted to a cytidine-based nucleotide is the triphosphate form UTP. Thus the conversion of uridine-based nucleotides to cytidine-based nucleotides involves the phosphorylation of the de novo-synthesized UMP to UTP and its conversion to CTP (see UTP and CTP de novo biosynthesis). Since the mono- and diphosphate forms are essential for protein and lipid glycosylation reactions (for example, in compounds such as CDP-glycerol and CMP-3-deoxy-β-D-manno-octulosonate), nucleotide triphosphates need to be dephosphorylated to the mono- and diphosphate forms. There are many enzymes that catalyze phosphorylation, dephosphorylation, and amination of pyrimidine nucleotides, and these enzymes are often restricted to specific taxonomic groups. Thus, several pathway variants exist in MetaCyc to describe these transformations. About This Pathway This pathway is predicted to occur only in eukaryotes and thermophilic bacteria and archaea, since one of its key enzymes, EC 3.6.1.15, nucleoside-triphosphatase, is not present in mesophilic bacteria (note that in this pathway display, the reactions of this enzyme are actually labeled as [EC 3.6.1.5]). This enzyme removes the terminal phosphate group from nucleoside triphosphates, generating the corresponding diphophates. Even though the enzymes EC 6.3.4.2, CTP synthase (glutamine hydrolysing), CTP synthase, and EC 3.1.3.5, 5′-nucleotidase, 5′-nucleotidase, have not been studied in plants at this time, they are predicted to function in them [PMID 16669783].
